A KEGG organism pathway
Organism: Tsuneonella dongtanensis (Prokaryotes > Bacteria > Alphaproteobacteria > Tsuneonella)
The steps and any description are KEGG's general ones. This genome's genes are matched to them by orthology.

Interactions and regulation (reference wiring, genes placed by orthology):
  Key: -> activation, -| inhibition, => induced expression, =| repressed expression, --- binding, -+- dissociation, ..> indirect effect, -/- lost interaction, ... state change.
  Orthophosphate is linked to phoR (relation type not given)
  phoR -> phoB_2/arlR (phosphorylation)
  glnD -> glnB_2
  glnB_2 -> glnL
  glnL -> ntrC_2 (phosphorylation)
  ntrC_2 => glnA
  Nitrogen is linked to glnL and kinB (relation type not given)
  kinB -> ntrC_1 (phosphorylation)
  Succinate/(S)-Malate/L-Aspartate is linked to dctB_1 (relation type not given)
  dctB_1 -> dctD (phosphorylation)
  dctD => dctA_2
  baeS -> creB (phosphorylation)
  the complex of cheA + pctB + A6F68_00946 [cheW] -> phoB_1/A6F68_00945 [cheY]; cheB (phosphorylation)
  cheB -| pctB (demethylation)
  cheR2 -> pctB (methylation)
  divK -| A6F68_01361 [cckA] (indirect effect)
  A6F68_01361 [cckA] -> A6F68_02422 [chpT] (phosphorylation)
  A6F68_02422 [chpT] -| tcrA (phosphorylation)
  A6F68_02422 [chpT] -> ctrA (phosphorylation)

Genes:
  phoR (A6F68_02084): Phosphate regulon sensor protein PhoR [K07636; EC 2.7.13.3]
  phoB_2 (A6F68_02079): Phosphate regulon transcriptional regulatory protein PhoB [K07657]
  arlR (A6F68_00988): Response regulator ArlR [K07657]
  pld (A6F68_00368): Phospholipase D precursor [K01113; EC 3.1.3.1]
  A6F68_00801: hypothetical protein [K01113; EC 3.1.3.1]
  pstS (A6F68_00742): Phosphate-binding protein PstS precursor [K02040]
  degP1 (A6F68_00157): putative periplasmic serine endoprotease DegP-like precursor [K04771; EC 3.4.21.107]
  htrB (A6F68_01793): Serine protease Do-like HtrB [K04771; EC 3.4.21.107]
  A6F68_02718: Tripartite tricarboxylate transporter TctA family protein [K07793]
  A6F68_02719: Tripartite tricarboxylate transporter family receptor [K07795]
  A6F68_02721: Tripartite tricarboxylate transporter family receptor [K07795]
  ctaA (A6F68_00511): Heme A synthase [K02259; EC 1.17.99.9]
  dnaA (A6F68_00001): Chromosomal replication initiator protein DnaA [K02313]
  baeS (A6F68_01574): Signal transduction histidine-protein kinase BaeS [K14980; EC 2.7.13.3]
  creB (A6F68_01575): Transcriptional regulatory protein CreB [K14981]
  A6F68_00783: TonB-dependent Receptor Plug Domain protein [K19611]
  citE (A6F68_00979): Citrate lyase subunit beta [K01644; EC 4.1.3.34]
  lytR (A6F68_00503): Sensory transduction protein LytR [K08083]
  A6F68_00470: Spore Coat Protein U domain protein [K27078]
  A6F68_02667: Spore Coat Protein U domain protein [K27078]
  A6F68_00469: hypothetical protein [K27078]
  A6F68_00468: hypothetical protein [K07346]
  A6F68_00467: Fimbrial Usher protein [K07347]
  A6F68_01905: Flp/Fap pilin component [K02651]
  A6F68_01906: Flp/Fap pilin component [K02651]
  A6F68_02016: Flp/Fap pilin component [K02651]
  A6F68_02017: Flp/Fap pilin component [K02651]
  A6F68_02827: SAF domain protein [K02279]
  pulD (A6F68_02828): Type II secretion system protein D precursor [K02280]
  A6F68_02830: CobQ/CobB/MinD/ParA nucleotide binding domain protein [K02282]
  A6F68_02876: Putative conjugal transfer protein [K02283; EC 7.4.2.8]
  A6F68_02831: Bacterial type II secretion system protein F domain protein [K12510]
  A6F68_02832: Bacterial type II secretion system protein F domain protein [K12511]
  glnD (A6F68_00736): Bifunctional uridylyltransferase/uridylyl-removing enzyme [K00990; EC 2.7.7.59]
  glnB_2 (A6F68_01475): Nitrogen regulatory protein P-II [K04751]
  glnL (A6F68_02165): Nitrogen regulation protein NR(II) [K07708; EC 2.7.13.3]
  ntrC_2 (A6F68_02164): Nitrogen assimilation regulatory protein [K07712]
  glnA (A6F68_01474): Glutamine synthetase 1 [K01915; EC 6.3.1.2]
  kinB (A6F68_02163): Alginate biosynthesis sensor protein KinB [K13598; EC 2.7.13.3]
  ntrC_1 (A6F68_02162): Nitrogen assimilation regulatory protein [K13599]
  A6F68_00321: putative acetyl-CoA acyltransferase [K00626; EC 2.3.1.9]
  fadA_1 (A6F68_00329): 3-ketoacyl-CoA thiolase [K00626; EC 2.3.1.9]
  A6F68_02502: acetyl-CoA acetyltransferase [K00626; EC 2.3.1.9]
  fadA_3 (A6F68_01724): Putative acyltransferase [K00626; EC 2.3.1.9]
  bktB (A6F68_01725): Beta-ketothiolase BktB [K00626; EC 2.3.1.9]
  thlA (A6F68_02250): Acetyl-CoA acetyltransferase [K00626; EC 2.3.1.9]
  fadA_2 (A6F68_00909): Putative acyltransferase [K00626; EC 2.3.1.9]
  pcaF (A6F68_02837): Beta-ketoadipyl-CoA thiolase [K00626; EC 2.3.1.9]
  dctB_1 (A6F68_00081): C4-dicarboxylate transport sensor protein DctB [K10125; EC 2.7.13.3]
  dctD (A6F68_00082): C4-dicarboxylate transport transcriptional regulatory protein DctD [K10126]
  dctA_2 (A6F68_00080): C4-dicarboxylate transport protein [K11103]
  rpoN1 (A6F68_00211): RNA polymerase sigma-54 factor 1 [K03092]
  cheR2 (A6F68_00943): Chemotaxis protein methyltransferase Cher2 [K00575; EC 2.1.1.80]
  pctB (A6F68_01987): Methyl-accepting chemotaxis protein PctB [K03406]
  A6F68_00946: CheW-like domain protein [K03408]
  cheA (A6F68_00947): Chemotaxis protein CheA [K03407; EC 2.7.13.3]
  phoB_1 (A6F68_01551): Phosphate regulon transcriptional regulatory protein PhoB [K03413]
  A6F68_00945: hypothetical protein [K03413]
  cheB (A6F68_00944): Chemotaxis response regulator protein-glutamate methylesterase [K03412; EC 3.1.1.61, 3.5.1.44]
  divK (A6F68_00241): Polar-differentiation response regulator DivK [K11443]
  A6F68_01361: Blue-light-activated protein [K13587; EC 2.7.13.3]
  A6F68_02422: hypothetical protein [K13588]
  ctrA (A6F68_00212): Cell cycle response regulator CtrA [K13584]
  tcrA (A6F68_01375): Transcriptional regulatory protein TcrA [K13589]
  fixJ (A6F68_01236): Transcriptional regulatory protein FixJ [K14987]
  cmr (A6F68_00252): HTH-type transcriptional regulator Cmr [K10914]
  petA (A6F68_00613): Ubiquinol-cytochrome c reductase iron-sulfur subunit [K00411; EC 7.1.1.8]
  petB (A6F68_00612): Cytochrome b [K00412]
  fbcH (A6F68_00611): Cytochrome b/c1 [K00413]
  A6F68_00181: Cytochrome c2 iso-2 [K08738]
  cycM (A6F68_01189): Cytochrome c-552 [K08738]
  A6F68_01114: hypothetical protein [K00404; EC 7.1.1.9]
  A6F68_01113: Cytochrome C oxidase, mono-heme subunit/FixO [K00405]
  A6F68_01112: Cbb3-type cytochrome oxidase component FixQ [K00407]
  ccoP (A6F68_01111): Cbb3-type cytochrome c oxidase subunit CcoP [K00406]
  cydA (A6F68_01699): Cytochrome bd-I ubiquinol oxidase subunit 1 [K00425; EC 7.1.1.7]
  appB (A6F68_01698): Cytochrome bd-II ubiquinol oxidase subunit 2 [K00426; EC 7.1.1.7]
  bepC_1 (A6F68_00499): Outer membrane efflux protein BepC precursor [K12340]
  A6F68_00401: Polysaccharide biosynthesis/export protein [K01991]
  A6F68_00903: Polysaccharide biosynthesis/export protein [K01991]
  A6F68_02282: Polysaccharide biosynthesis/export protein [K01991]
  yfkJ (A6F68_02360): Low molecular weight protein-tyrosine-phosphatase YfkJ [K25307; EC 3.1.3.48]
  wecB (A6F68_00425): UDP-N-acetylglucosamine 2-epimerase [K01791; EC 5.1.3.14]
  wbpA (A6F68_00424): UDP-N-acetyl-D-glucosamine 6-dehydrogenase [K02472; EC 1.1.1.336]

The pathway described above: Two-component system - Tsuneonella dongtanensis
KEGG pathway ado02020
Class: Environmental Information Processing > Signal transduction
